XMP biosynthesis via de novo pathway in Operophtera brumata

Class: Purine metabolism. Proteins placed by automatic annotation (unreviewed entries).

Sub-pathway: XMP from IMP
Step 1 of 1: IMP dehydrogenase (EC 1.1.1.205). Genes: OBRU01_03125 (A0A0L7LSA9)
  IMP + NAD(+) + H2O = XMP + NADH + H(+) [RHEA:11708]
